Fatty acid biosynthesis in Brassica rapa

Class: Lipid metabolism. Proteins placed by automatic annotation (unreviewed entries).

Member: beta-ketoacyl-[acyl-carrier-protein] synthase III (EC 2.3.1.180). Genes: Bra027031 (M4EE21), BRAPAZ1V2_A09P17380.2 (A0A3P5XXY8), BRAPAZ1V2_A09P14030.2 (A0A3P5YCJ4)
  malonyl-[ACP] + acetyl-CoA + H(+) = 3-oxobutanoyl-[ACP] + CO2 + CoA [RHEA:12080]
Member: 3-oxoacyl-[acyl-carrier-protein] reductase (EC 1.1.1.100). Genes: Bra030025 (M4EMK5), Bra032808 (M4EVH5), BRAPAZ1V2_A07P13990.2 (A0A3P6BHY3), BRAPAZ1V2_A09P50320.2 (A0A8D9CTF9)
  a (3R)-hydroxyacyl-[ACP] + NADP(+) = a 3-oxoacyl-[ACP] + NADPH + H(+) [RHEA:17397]
Member: very-long-chain 3-oxoacyl-CoA synthase (EC 2.3.1.199). Genes: Bra001974 (M4CCP4), Bra003934 (M4CIA1), Bra004034 (M4CIK0), Bra004513 (M4CJX9), Bra007966 (M4CUS1), Bra009445 (M4CYZ8), Bra011513 (M4D4V6), Bra011936 (M4D628), Bra012817 (M4D8K7), Bra013081 (M4D9C1), Bra017641 (M4DMA9), Bra018684 (M4DQ91), Bra020664 (M4DVX0), Bra024749 (M4E7J4), Bra025738 (M4EAD0), Bra028786 (M4EJ21), Bra030702 (M4EPI2), Bra031081 (M4EQL0), Bra032621 (M4EUY8), Bra033283 (M4EWU8), Bra033694 (M4EY04), Bra034298 (M4EZQ5), Bra034634 (M4F0N9), Bra034635 (M4F0P0), Bra035683 (M4F3N3), Bra035992 (M4F4J2), Bra036405 (M4F5P9), Bra037304 (M4F893), Q8S3A1, FAE1 (W8SKK1), Bra009413 (A0A397XNV1), Bra007766 (A0A397Y2K4), BRAPAZ1V2_A06P05150.2 (A0A3P5YC19), BRAPAZ1V2_A06P16350.2 (A0A3P5Z1S5), BRAPAZ1V2_A05P01120.2 (A0A3P5Z5K8), BRAPAZ1V2_A01P04280.2 (A0A3P5ZCR3), BRAPAZ1V2_A03P49120.2 (A0A3P5ZQ23), BRAPAZ1V2_A02P22620.2 (A0A3P6A7R4), BRAPAZ1V2_A02P01590.2 (A0A3P6AB33), BRAPAZ1V2_A02P46180.2 (A0A3P6AF11), BRAPAZ1V2_A02P35170.2 (A0A3P6AXP9), BRAPAZ1V2_A07P06250.2 (A0A3P6B6F6), BRAPAZ1V2_A07P20980.2 (A0A3P6B8H7), BRAPAZ1V2_A07P05160.2 (A0A3P6BDE5), BRAPAZ1V2_A08P18750.2 (A0A3P6BF11), BRAPAZ1V2_A08P18740.2 (A0A3P6C1E5), BRAPAZ1V2_A10P00780.2 (A0A3P6CQ24), BRAPAZ1V2_A04P23120.2 (A0A3P6CU58), BRAPAZ1V2_A10P32640.2 (A0A3P6D034), Bra015296 (A0A3P6DC95), BRAPAZ1V2_A09P11340.2 (A0A8D9CST8), BRAPAZ1V2_A07P32970.2 (A0A8D9M9L3)
  a very-long-chain acyl-CoA + malonyl-CoA + H(+) = a very-long-chain 3-oxoacyl-CoA + CO2 + CoA [RHEA:32727]
Member: very-long-chain (3R)-3-hydroxyacyl-CoA dehydratase (EC 4.2.1.134). Genes: Bra006062 (M4CPC4), Bra009029 (M4CXT2), Bra020290 (M4DUU7), BRAPAZ1V2_A10P28120.2 (A0A8D9I4Q5)
  a very-long-chain (3R)-3-hydroxyacyl-CoA = a very-long-chain (2E)-enoyl-CoA + H2O [RHEA:45812]
Other members. Genes: Bra000356 (M4C828), Bra001134 (M4CAA5), Bra004110 (M4CIS6), Bra004851 (M4CKW5), Bra006305 (M4CQ16), Bra006352 (M4CQ63), Bra008694 (M4CWU7), Bra010475 (M4D1X5), Bra013859 (M4DBJ9), Bra022146 (M4E049), Bra022484 (M4E136), Bra023563 (M4E460), Bra030559 (M4EP39), Bra036109 (M4F4V5), Bra040638 (Q93XW3), Bra019193 (A0A397KZR1), Bra027965 (A0A397Y515), Bra039471 (A0A397ZFP1), BRAPAZ1V2_A03P07680.2 (A0A398A0C4), BRAPAZ1V2_A01P50070.2 (A0A398AU68), BRAPAZ1V2_A05P04700.2 (A0A3P5YRJ0), BRAPAZ1V2_A02P06920.2 (A0A3P6ADC7), BRAPAZ1V2_A02P18080.2 (A0A3P6AJ77), BRAPAZ1V2_A02P38940.2 (A0A3P6APX8), BRAPAZ1V2_A08P39490.2 (A0A3P6BR18), Bra035355 (A0A3P6CN61), BRAPAZ1V2_A09P05140.2 (A0A8D9CKA4), BRAPAZ1V2_A09P21010.2 (A0A8D9CQZ4), BRAPAZ1V2_A09P51070.2 (A0A8D9CTK9), BRAPAZ1V2_A09P72000.2 (A0A8D9D249), BRAPAZ1V2_A09P81750.2 (A0A8D9D410), BRAPAZ1V2_A06P55670.2 (A0A8D9DG40), BRAPAZ1V2_A03P07100.2 (A0A8D9DL53), BRAPAZ1V2_A09P67900.2 (A0A8D9G254), BRAPAZ1V2_A03P24640.2 (A0A8D9GIE1), BRAPAZ1V2_A03P34030.2 (A0A8D9GJT3), BRAPAZ1V2_A03P46240.2 (A0A8D9GMT2), BRAPAZ1V2_A03P56890.2 (A0A8D9GPX5), BRAPAZ1V2_A03P64420.2 (A0A8D9GRC1), BRAPAZ1V2_A01P16580.2 (A0A8D9GVJ4), BRAPAZ1V2_A08P23650.2 (A0A8D9HJ60), BRAPAZ1V2_A07P34180.2 (A0A8D9HS15), BRAPAZ1V2_A07P35050.2 (A0A8D9HUE0), BRAPAZ1V2_A04P11150.2 (A0A8D9HZ23), BRAPAZ1V2_A04P21670.2 (A0A8D9I106), BRAPAZ1V2_A10P24410.2 (A0A8D9I4X3), BRAPAZ1V2_A02P11590.2 (A0A8D9LYY2), BRAPAZ1V2_A08P37960.2 (A0A8D9M7Z6), BRAPAZ1V2_A10P02860.2 (A0A8D9MGX5), BRAPAZ1V2_A10P32280.2 (A0A8D9MJ00), BRAPAZ1V2_A03P04530.2 (A0ACM8RBY1)
